Organism: Caenorhabditis latens. Proteins placed by automatic annotation (unreviewed entries).

Member: glycogen(starch) synthase (EC 2.4.1.11). Genes: FL83_17125 (A0A261B584)
  [(1->4)-alpha-D-glucosyl](n) + UDP-alpha-D-glucose = [(1->4)-alpha-D-glucosyl](n+1) + UDP + H(+) [RHEA:18549]
Member: UTP--glucose-1-phosphate uridylyltransferase (EC 2.7.7.9). Genes: FL83_11502 (A0A261BWZ3), FL83_03122 (A0A261CIK1)
  alpha-D-glucose 1-phosphate + UTP + H(+) = UDP-alpha-D-glucose + diphosphate [RHEA:19889]

Pathway: glycogen biosynthesis (glycan biosynthesis) in Caenorhabditis latens.
